One subsystem of EMBL GEMs Spiroplasma kunkelii CR2 3x, a genome-scale metabolic model of Spiroplasma kunkelii CR2 3x: 38 reactions and 13 genes.
The model file names no subsystems; reactions are grouped by the subsystem or pathway that their identifiers have in BiGG, VMH, KEGG or MetaCyc, so a group may be only a fragment of its pathway.

1. 6 Phospho D gluconate transport inout via proton symport
   H+ [extracellular space] + 6-Phospho-D-gluconate [extracellular space] ⇌ 6-Phospho-D-gluconate [cytosol] + H+ [cytosol]

2. 4 aminobenzoate extracellular to cytosol
   4-Aminobenzoate [extracellular space] ⇌ 4-Aminobenzoate [cytosol]

3. L aspartate reversible transport via proton symport
   L-Aspartate [extracellular space] + H+ [extracellular space] ⇌ L-Aspartate [cytosol] + H+ [cytosol]

4. Calcium efflux  via ABC system, EC 3.6.3, 3.6.3.8
   ATP [cytosol] + Calcium [cytosol] + H2O [cytosol] → ADP [cytosol] + H+ [cytosol] + Phosphate [cytosol] + Calcium [extracellular space]
   Genes: WP_053391033.1

5. Chloride transport via proton antiport (2:1) (periplasm)
   H+ [cytosol] + 2 Chloride [extracellular space] ⇌ 2 Chloride [cytosol] + H+ [extracellular space]

6. COAt
   CoA [extracellular space] ⇌ CoA [cytosol]

7. Copper transport via ABC system, EC 3.6.3.4
   ATP [cytosol] + H2O [cytosol] + Cu2+ [extracellular space] → ADP [cytosol] + Cu2+ [cytosol] + H+ [cytosol] + Phosphate [cytosol]

8. Cytidine transport in via proton symport
   Cytidine [extracellular space] + H+ [extracellular space] → Cytidine [cytosol] + H+ [cytosol]

9. Dodecanoate transport via proton symport
   Dodecanoate (n-C12:0) [periplasm] + H+ [periplasm] → Dodecanoate (n-C12:0) [cytosol] + H+ [cytosol]

10. Iron (II) transport via ABC system
   ATP [cytosol] + H2O [cytosol] + Fe2+ [extracellular space] → ADP [cytosol] + Fe2+ [cytosol] + H+ [cytosol] + Phosphate [cytosol]
   Genes: WP_053390455.1 or WP_053390547.1

11. Folate transport via proton simport
   H+ [extracellular space] + Folate [extracellular space] ⇌ H+ [cytosol] + Folate [cytosol]

12. Formate transport in via proton symport
   Formate [extracellular space] + H+ [extracellular space] → Formate [cytosol] + H+ [cytosol]
   Genes: WP_053391146.1

13. FUMt3
   Fumarate [cytosol] + H+ [extracellular space] → H+ [cytosol] + Fumarate [extracellular space]

14. L-glutamine transport via ABC system, EC 3.6.3.21
   ATP [cytosol] + H2O [cytosol] + L-Glutamine [extracellular space] → ADP [cytosol] + L-Glutamine [cytosol] + H+ [cytosol] + Phosphate [cytosol]

15. Hexadecanoate transport via proton symport
   H+ [periplasm] + Hexadecanoate (n-C16:0) [periplasm] → H+ [cytosol] + Hexadecanoate (n-C16:0) [cytosol]

16. Heme transport via ABC system, EC 3.6.3.41
   ATP [cytosol] + H2O [cytosol] + Protoheme [extracellular space] → ADP [cytosol] + H+ [cytosol] + Protoheme [cytosol] + Phosphate [cytosol]

17. L isoleucine reversible transport via proton symport
   H+ [extracellular space] + L-Isoleucine [extracellular space] ⇌ H+ [cytosol] + L-Isoleucine [cytosol]

18. L leucine reversible transport via proton symport
   H+ [extracellular space] + L-Leucine [extracellular space] ⇌ H+ [cytosol] + L-Leucine [cytosol]

19. Manganese transport in via proton symport
   H+ [extracellular space] + Mn2+ [extracellular space] → H+ [cytosol] + Mn2+ [cytosol]

20. Octadecanoate transport via proton symport
   H+ [periplasm] + Octadecanoate (n-C18:0) [periplasm] → H+ [cytosol] + Octadecanoate (n-C18:0) [cytosol]

21. Octadecenoate transport via proton symport
   H+ [periplasm] + Octadecenoate (n-C18:1) [periplasm] → H+ [cytosol] + Octadecenoate (n-C18:1) [cytosol]

22. Pdima translocase
   Phthiocerol dimycocerosate A (Mtb) [cytosol] → Phthiocerol dimycocerosate A (Mtb) [extracellular space]

23. Phosphoenolpyruvate transport in via proton symport
   H+ [extracellular space] + Phosphoenolpyruvate [extracellular space] ⇌ H+ [cytosol] + Phosphoenolpyruvate [cytosol]

24. D-fructose transport via PEP:Pyr PTS
   Phosphoenolpyruvate [cytosol] + D-Fructose [extracellular space] → D-Fructose 1-phosphate [cytosol] + Pyruvate [cytosol]
   Genes: WP_053390607.1 or (WP_053390534.1 and WP_053390607.1 and WP_053391387.1)

25. Galactitol transport via PEP:Pyr PTS
   Phosphoenolpyruvate [cytosol] + Galactitol [extracellular space] → Galactitol 1-phosphate [cytosol] + Pyruvate [cytosol]

26. D-glucose transport via PEP:Pyr PTS
   Phosphoenolpyruvate [cytosol] + D-Glucose [extracellular space] → D-Glucose 6-phosphate [cytosol] + Pyruvate [cytosol]
   Genes: (WP_053390610.1 and WP_053391386.1) or (WP_053390534.1 and WP_053390610.1 and WP_053391387.1)

27. L phenylalanine reversible transport via proton symport
   H+ [extracellular space] + L-Phenylalanine [extracellular space] ⇌ H+ [cytosol] + L-Phenylalanine [cytosol]

28. Phosphate transport via ABC system, EC 3.6.3.27
   ATP [cytosol] + H2O [cytosol] + Phosphate [extracellular space] → ADP [cytosol] + H+ [cytosol] + 2 Phosphate [cytosol]
   Genes: WP_053390555.1

29. Riboflavin transport in via proton symport
   H+ [extracellular space] + Riboflavin [extracellular space] → H+ [cytosol] + Riboflavin [cytosol]

30. L serine reversible transport via proton symport
   H+ [extracellular space] + L-Serine [extracellular space] ⇌ H+ [cytosol] + L-Serine [cytosol]

31. Sulfate transport in via proton symport
   H+ [extracellular space] + Sulfate [extracellular space] → H+ [cytosol] + Sulfate [cytosol]

32. L threonine reversible transport via proton symport
   H+ [extracellular space] + L-Threonine [extracellular space] ⇌ H+ [cytosol] + L-Threonine [cytosol]

33. Tetradecanoate transport via proton symport
   H+ [periplasm] + Tetradecanoate (n-C14:0) [periplasm] → H+ [cytosol] + Tetradecanoate (n-C14:0) [cytosol]

34. L tyrosine reversible transport via proton symport
   H+ [extracellular space] + L-Tyrosine [extracellular space] ⇌ H+ [cytosol] + L-Tyrosine [cytosol]

35. L valine reversible transport via proton symport
   H+ [extracellular space] + L-Valine [extracellular space] ⇌ H+ [cytosol] + L-Valine [cytosol]

36. Zinc transport via ABC system, EC 3.6.3.5
   ATP [cytosol] + H2O [cytosol] + Zinc [extracellular space] → ADP [cytosol] + H+ [cytosol] + Phosphate [cytosol] + Zinc [cytosol]

37. Cobalt transport via ABC system
   ATP [cytosol] + H2O [cytosol] + Co2+ [extracellular space] → ADP [cytosol] + Co2+ [cytosol] + H+ [cytosol] + Phosphate [cytosol]
   Genes: WP_053390492.1 and WP_053390493.1 and WP_053390494.1

38. Cobalt (Co+2) transport via diffusion (extracellular to cytoplasm)
   Co2+ [cytosol] ⇌ Co2+ [extracellular space]

Subsystem: Transport